# Vancomycin resistance - Carnobacterium inhibens
KEGG pathway caw01502
Organism: Carnobacterium inhibens (Prokaryotes > Bacteria > Bacilli > Carnobacterium)
Projected from a reference pathway through KEGG orthologs, so not all of it need apply to this organism.
Class: Human Diseases > Drug resistance: antimicrobial

[Genes]
  Q783_01070: D-alanine--D-alanine ligase [K01921; EC 6.3.2.4]
  Q783_00820: alanine racemase [K01775; EC 5.1.1.1]
  Q783_01075: UDP-N-acetylmuramoyl-tripeptide--D-alanyl-D-alanine ligase [K01929; EC 6.3.2.10]
  Q783_03590: phospho-N-acetylmuramoyl-pentapeptide-transferase [K01000; EC 2.7.8.13]
  Q783_03600: UDP-diphospho-muramoylpentapeptide beta-N-acetylglucosaminyltransferase [K02563; EC 2.4.1.227]
  Q783_07490: D-Ala-D-Ala carboxypeptidase [K07260; EC 3.4.17.14]
